Lipid IV(A) biosynthesis in Ginsengibacter hankyongi

Class: Glycolipid biosynthesis. Proteins placed by automatic annotation (unreviewed entries).

Sub-pathway: lipid IV(A) from (3R)-3-hydroxytetradecanoyl-[acyl-carrier-protein] and UDP-N-acetyl-alpha-D-glucosamine
Step 2 of 6: UDP-3-O-acyl-N-acetylglucosamine deacetylase (EC 3.5.1.108); 3-hydroxyacyl-[acyl-carrier-protein] dehydratase (EC 4.2.1.59). Genes: lpxC (FW778_06015, A0A5J5IKM6)
  a UDP-3-O-[(3R)-3-hydroxyacyl]-N-acetyl-alpha-D-glucosamine + H2O = a UDP-3-O-[(3R)-3-hydroxyacyl]-alpha-D-glucosamine + acetate [RHEA:67816]
  a (3R)-hydroxyacyl-[ACP] = a (2E)-enoyl-[ACP] + H2O [RHEA:13097]
Step 6 of 6: tetraacyldisaccharide 4'-kinase (EC 2.7.1.130). Genes: lpxK (FW778_21640, A0A5J5ICF6)
  a lipid A disaccharide + ATP = a lipid IVA + ADP + H(+) [RHEA:67840]
